Pyruvate metabolism in Mycobacterium tuberculosis variant pinnipedii MP2
Subsystem of AGORA2 Mycobacterium tuberculosis variant pinnipedii MP2, a genome-scale metabolic model of Mycobacterium tuberculosis variant pinnipedii MP2, version 2.01. It holds 14 reactions and 21 genes.
Reactions are grouped by the subsystem they have in other AGORA2 strains.

- Aminoacetaldehyde + H2O + NAD+ ⇌ Glycine + 2 H+ + NADH in the cytoplasm. aldehyde dehydrogenase (aminoacetaldehyde, nad[c]) (EC 1.2.1.3), encoded by Mycobacterium_tuberculosis_variant_pinnipedii_MP2__.RAST.CDS.89 or Mycobacterium_tuberculosis_variant_pinnipedii_MP2__.RAST.CDS.2870 or Mycobacterium_tuberculosis_variant_pinnipedii_MP2__.RAST.CDS.2952 or Mycobacterium_tuberculosis_variant_pinnipedii_MP2__.RAST.CDS.1867 or Mycobacterium_tuberculosis_variant_pinnipedii_MP2__.RAST.CDS.1929.
- Acetyl-CoA + Carboxybiotin-carboxyl-carrier protein → Holocarboxylase (biotin covalent bound to Lys residue of apoC) + Malonyl-CoA in the cytoplasm. Acetyl-CoA:carbon-dioxide ligase (ADP-forming) (EC 6.4.1.2), encoded by Mycobacterium_tuberculosis_variant_pinnipedii_MP2__.RAST.CDS.197 and Mycobacterium_tuberculosis_variant_pinnipedii_MP2__.RAST.CDS.197.
- CO2 + NADH + Succinyl-CoA → 2-Oxoglutarate + CoA + NAD+ in the cytoplasm. 2-Oxogluterate synthase (EC 1.2.4.2, 1.8.1.4, 2.3.1.61), encoded by Mycobacterium_tuberculosis_variant_pinnipedii_MP2__.RAST.CDS.2733 or Mycobacterium_tuberculosis_variant_pinnipedii_MP2__.RAST.CDS.2733.
- D-Glyceraldehyde + H+ + NADH ⇌ Glycerol + NAD+ in the cytoplasm. alcohol dehydrogenase (glycerol) (EC 1.1.1.1), encoded by Mycobacterium_tuberculosis_variant_pinnipedii_MP2__.RAST.CDS.2889 or Mycobacterium_tuberculosis_variant_pinnipedii_MP2__.RAST.CDS.1921 or Mycobacterium_tuberculosis_variant_pinnipedii_MP2__.RAST.CDS.556 or Mycobacterium_tuberculosis_variant_pinnipedii_MP2__.RAST.CDS.1180 or Mycobacterium_tuberculosis_variant_pinnipedii_MP2__.RAST.CDS.512 or Mycobacterium_tuberculosis_variant_pinnipedii_MP2__.RAST.CDS.434.
- H2O + (S)-lactaldehyde + NAD+ → 2 H+ + L-lactate + NADH in the cytoplasm. Lactaldehyde Dehydrogenase (EC 1.2.1.22), encoded by Mycobacterium_tuberculosis_variant_pinnipedii_MP2__.RAST.CDS.3274.
- 2 Ferricytochrome c + L-lactate → 2 Ferrocytochrome C + 2 H+ + Pyruvate in the cytoplasm. L-Lactate dehydrogenase, irreversible, encoded by Mycobacterium_tuberculosis_variant_pinnipedii_MP2__.RAST.CDS.445.
- H+ + Pyruvate → Acetaldehyde + CO2 in the cytoplasm. pyruvate decarboxylase (EC 4.1.1.1), encoded by Mycobacterium_tuberculosis_variant_pinnipedii_MP2__.RAST.CDS.2556.
- L-lactate + Ubiquinone-8 → Pyruvate + Ubiquinol-8 in the cytoplasm. L-Lactate dehydrogenase (ubiquinone) (EC 1.1.2.3), encoded by Mycobacterium_tuberculosis_variant_pinnipedii_MP2__.RAST.CDS.445.
- L-lactate + Menaquinone 8 → Menaquinol 8 + Pyruvate in the cytoplasm. L-Lactate dehydrogenase (menaquinone) (EC 1.1.2.3), encoded by Mycobacterium_tuberculosis_variant_pinnipedii_MP2__.RAST.CDS.445.
- Acetyl-CoA + phosphate ⇌ Acetyl phosphate + CoA in the cytoplasm. phosphotransacetylase (EC 2.3.1.8), encoded by Mycobacterium_tuberculosis_variant_pinnipedii_MP2__.RAST.CDS.34.
- Acetate + ATP ⇌ Acetyl phosphate + ADP in the cytoplasm. acetate kinase (EC 2.7.2.1), encoded by Mycobacterium_tuberculosis_variant_pinnipedii_MP2__.RAST.CDS.35.
- Acetyl phosphate + H2O → Acetate + H+ + phosphate in the cytoplasm. acylphosphatase (2) (EC 3.6.1.7), encoded by Mycobacterium_tuberculosis_variant_pinnipedii_MP2__.RAST.CDS.1039.
- H2O + (R)-S-lactoylglutathionate(1-) → Reduced glutathione + H+ + D-lactate in the cytoplasm. Hydroxyacylglutathione Hydrolase (EC 3.1.2.6), encoded by Mycobacterium_tuberculosis_variant_pinnipedii_MP2__.RAST.CDS.4225.
- Reduced glutathione + methylglyoxal → (R)-S-lactoylglutathionate(1-) in the cytoplasm. Lactoylglutathione Lyase (EC 4.4.1.5), encoded by Mycobacterium_tuberculosis_variant_pinnipedii_MP2__.RAST.CDS.3518.